A KEGG organism pathway
Organism: Corynebacterium pyruviciproducens (Prokaryotes > Bacteria > Actinomycetota > Corynebacterium)
The steps and any description are KEGG's general ones. This genome's genes are matched to them by orthology.

[Reaction sequence 1 (genes listed for only part of it)]
1) Lycopene <=> gamma-Carotene (R05341, EC 5.5.1.19). Catalysed by lycopene beta-cyclase: CYJ47_05885.
2) gamma-Carotene <=> beta-Carotene (R03824, EC 5.5.1.19). Catalysed by lycopene beta-cyclase: CYJ47_05885.
3) beta-Carotene => beta-Cryptoxanthin. Reaction R07558. No gene is listed for this step.
4) beta-Cryptoxanthin => Zeaxanthin. Reaction R07559. No gene is listed for this step.

[Further reactions]
  delta-Carotene <=> alpha-Carotene (R06962, EC 5.5.1.19). Catalysed by lycopene beta-cyclase: CYJ47_05885.
  all-trans-Neurosporene <=> beta-Zeacarotene (R04801, EC 5.5.1.19). Catalysed by lycopene beta-cyclase: CYJ47_05885.
  beta-Zeacarotene <=> 7,8-Dihydro-beta-carotene (R07856, EC 5.5.1.19). Catalysed by lycopene beta-cyclase: CYJ47_05885.

This pathway is Carotenoid biosynthesis - Corynebacterium pyruviciproducens.
KEGG pathway cpyr00906
Class: Metabolism > Metabolism of terpenoids and polyketides
